Organism: Mycobacterium heckeshornense. Proteins placed by automatic annotation (unreviewed entries).

Sub-pathway: L-seryl-tRNA(Sec) from L-serine and tRNA(Sec)
Step 1 of 1: serine--tRNA ligase (EC 6.1.1.11). Genes: serS (MHEC_00830, A0A2G8AWS9)
  tRNA(Sec) + L-serine + ATP = L-seryl-tRNA(Sec) + AMP + diphosphate + H(+) [RHEA:42580]
  tRNA(Ser) + L-serine + ATP = L-seryl-tRNA(Ser) + AMP + diphosphate + H(+) [RHEA:12292]

Pathway: selenocysteinyl-tRNA(Sec) biosynthesis (aminoacyl-trna biosynthesis) in Mycobacterium heckeshornense.
